Organism: Paradevosia shaoguanensis J5-3, genome GCF_016801025.1 (Alphaproteobacteria); 6 of 12 orthologous groups of one pathway present.

- RlmE, 23S rRNA U2552 (ribose-2'-O)-methylase RlmE/FtsJ (COG0293; EC 2.1.1.166): JNE37_RS00100 (WP_182397592.1, 238 aa)
- RlmH, 23S rRNA pseudoU1915 N3-methylase RlmH (COG1576; EC 2.1.1.177): JNE37_RS10470 (WP_203066196.1, 161 aa)
- RlmJ, 23S rRNA A2030 N6-methylase RlmJ (COG2961; EC 2.1.1.266): JNE37_RS09600 (WP_203066082.1, 282 aa)
- RlmL, 23S rRNA G2445 N2-methylase RlmL (COG0116; EC 2.1.1.173): JNE37_RS10850 (WP_203066250.1, 371 aa)
- RlmN, 23S rRNA A2503 and tRNA A37 adenine C2-methylase RlmN (COG0820; EC 2.1.1.192): JNE37_RS06915 (WP_203065763.1, 336 aa), JNE37_RS10075 (WP_035037154.1, 399 aa)
- RluA, 23S rRNA- or tRNA-specific pseudouridine synthase RluA (COG0564; EC 5.4.99.28;EC 5.4.99.29): JNE37_RS07445 (WP_203065816.1, 223 aa), JNE37_RS12390 (WP_203063042.1, 339 aa), JNE37_RS17320 (WP_035038430.1, 329 aa)
Not found in this genome: RlmF (COG3129), RlmK (COG1092), RlmM (COG2933), RlhA (COG0826), MrnC (COG1939), YhaM (COG3481)

Pathway or system: 23S rRNA modification.
